# Glycolysis / Gluconeogenesis - Blochmannia endosymbiont of Colobopsis nipponica
KEGG pathway bec00010
Organism: Blochmannia endosymbiont of Colobopsis nipponica (Prokaryotes > Bacteria > Enterobacteria > Blochmanniella)
The steps and any description are KEGG's general ones. This genome's genes are matched to them by orthology.
Class: Metabolism > Carbohydrate metabolism

## Pyruvate oxidation, pyruvate => acetyl-CoA (module M00307, complete in this genome)
Step 1: Pyruvate + Thiamin diphosphate => 2-(alpha-Hydroxyethyl)thiamine diphosphate. Pyruvate + Thiamin diphosphate <=> 2-(alpha-Hydroxyethyl)thiamine diphosphate + CO2 (R00014, EC 1.2.4.1). Catalysed by pyruvate dehydrogenase E1 component: aceE (GN160_01460).
Step 2: 2-(alpha-Hydroxyethyl)thiamine diphosphate + Enzyme N6-(lipoyl)lysine <=> [Dihydrolipoyllysine-residue acetyltransferase] S-acetyldihydrolipoyllysine + Thiamin diphosphate (R03270, EC 1.2.4.1). Catalysed by pyruvate dehydrogenase E1 component: aceE.
Step 3: [Dihydrolipoyllysine-residue acetyltransferase] S-acetyldihydrolipoyllysine <=> Acetyl-CoA + Enzyme N6-(dihydrolipoyl)lysine. Acetyl-CoA + Enzyme N6-(dihydrolipoyl)lysine <=> CoA + [Dihydrolipoyllysine-residue acetyltransferase] S-acetyldihydrolipoyllysine (R02569, EC 2.3.1.12). Catalysed by pyruvate dehydrogenase E2 component (dihydrolipoyllysine-residue acetyltransferase): GN160_01455.
- Alternative to steps 1-3: Pyruvate => Acetyl-CoA. Pyruvate + CoA + NAD+ <=> Acetyl-CoA + CO2 + NADH + H+ (R00209, EC 1.2.1.104). Catalysed by pyruvate dehydrogenase E1 component: aceE; dihydrolipoyl dehydrogenase: lpdA (GN160_01450); pyruvate dehydrogenase E2 component (dihydrolipoyllysine-residue acetyltransferase): GN160_01455.
Step 4: Enzyme N6-(dihydrolipoyl)lysine <=> Enzyme N6-(lipoyl)lysine. Enzyme N6-(dihydrolipoyl)lysine + NAD+ <=> Enzyme N6-(lipoyl)lysine + NADH + H+ (R07618, EC 1.8.1.4). Catalysed by dihydrolipoyl dehydrogenase: lpdA.

## Glycolysis (Embden-Meyerhof pathway), glucose => pyruvate (module M00001, partly present)
Step 1: alpha-D-Glucose => alpha-D-Glucose 6-phosphate. Reaction R01786 or R02189 or R09085. No gene is listed for this step.
Step 2: alpha-D-Glucose 6-phosphate <=> D-Fructose 6-phosphate. Reaction R13199. No gene is listed for this step.
Step 3: D-Fructose 6-phosphate => D-Fructose 1,6-bisphosphate. ATP + D-Fructose 6-phosphate <=> ADP + D-Fructose 1,6-bisphosphate (R00756, EC 2.7.1.11). Catalysed by 6-phosphofructokinase 1: pfkA (GN160_02390).
Step 4: D-Fructose 1,6-bisphosphate <=> Glycerone phosphate + D-Glyceraldehyde 3-phosphate (R01068, EC 4.1.2.13). Catalysed by fructose-bisphosphate aldolase, class II: fbaA (GN160_00940).
Step 5: Glycerone phosphate <=> D-Glyceraldehyde 3-phosphate. D-Glyceraldehyde 3-phosphate <=> Glycerone phosphate (R01015, EC 5.3.1.1). Catalysed by triosephosphate isomerase (TIM): GN160_02395.
Step 6: D-Glyceraldehyde 3-phosphate <=> 3-Phospho-D-glyceroyl phosphate. D-Glyceraldehyde 3-phosphate + Orthophosphate + NAD+ <=> 3-Phospho-D-glyceroyl phosphate + NADH + H+ (R01061, EC 1.2.1.12). Catalysed by glyceraldehyde 3-phosphate dehydrogenase (phosphorylating): gap (GN160_00055).
Step 7: 3-Phospho-D-glyceroyl phosphate <=> 3-Phospho-D-glycerate. ATP + 3-Phospho-D-glycerate <=> ADP + 3-Phospho-D-glyceroyl phosphate (R01512, EC 2.7.2.3). Catalysed by phosphoglycerate kinase: GN160_00945.
Step 8: 3-Phospho-D-glycerate <=> 2-Phospho-D-glycerate. 2-Phospho-D-glycerate <=> 3-Phospho-D-glycerate (R01518, EC 5.4.2.11). Catalysed by 2,3-bisphosphoglycerate-dependent phosphoglycerate mutase: gpmA (GN160_00525).
Step 9: 2-Phospho-D-glycerate <=> Phosphoenolpyruvate. 2-Phospho-D-glycerate <=> Phosphoenolpyruvate + H2O (R00658, EC 4.2.1.11). Catalysed by enolase 1/2/3: eno (GN160_01420).
Step 10: Phosphoenolpyruvate => Pyruvate. Reaction R00200. No gene is listed for this step.

## Modules complete in this genome
- Pyruvate oxidation, pyruvate => acetyl-CoA (M00307)
